MapMan bin: Coenzyme metabolism > thiamine pyrophosphate biosynthesis > thiazole biosynthesis > biosynthetic protein (Thi4)
Species: Durio zibethinus
Database: MapMan bin assignment (PLAZA 5.0)
Identifier: 7.2.2.1
Parent bin: Coenzyme metabolism > thiamine pyrophosphate biosynthesis > thiazole biosynthesis

Genes assigned to this bin (3):
- Duzib170G1111
- Duzib192G0435
- Duzib235G0126
